Predicted complex GPALPP1-PABPN1
Organism: Homo sapiens
Complex Portal accession: CPX-11432

Components:
- PABPN1 (Polyadenylate-binding protein 2, UniProt Q86U42)
- GPALPP1 (GPALPP motifs-containing protein 1, UniProt Q8IXQ4)

hu.MAP: huMAP3_04268.1
Evidence: machine learning method evidence used in automatic assertion (ECO:0008004)